Organism: Pontibacter akesuensis. Proteins placed by automatic annotation (unreviewed entries).

Sub-pathway: (R)-pantoate from 3-methyl-2-oxobutanoate
Step 1 of 2: 3-methyl-2-oxobutanoate hydroxymethyltransferase (EC 2.1.2.11). Genes: panB (SAMN04487941_2639, A0A1I7JAF4)
  (6R)-5,10-methylene-5,6,7,8-tetrahydrofolate + 3-methyl-2-oxobutanoate + H2O = 2-dehydropantoate + (6S)-5,6,7,8-tetrahydrofolate [RHEA:11824]
Step 2 of 2: 2-dehydropantoate 2-reductase (EC 1.1.1.169). Genes: SAMN04487941_0590 (A0A1I7FZT1)
  (R)-pantoate + NADP(+) = 2-dehydropantoate + NADPH + H(+) [RHEA:16233]

Sub-pathway: beta-alanine from L-aspartate
Step 1 of 1: aspartate 1-decarboxylase (EC 4.1.1.11). Genes: panD (SAMN04487941_1761, A0A1I7HXX6)
  L-aspartate + H(+) = beta-alanine + CO2 [RHEA:19497]

Sub-pathway: (R)-pantothenate from (R)-pantoate and beta-alanine
Step 1 of 1: pantoate--beta-alanine ligase (AMP-forming) (EC 6.3.2.1). Genes: panC (SAMN04487941_1762, A0A1I7HXY3)
  (R)-pantoate + beta-alanine + ATP = (R)-pantothenate + AMP + diphosphate + H(+) [RHEA:10912]

Pathway: (R)-pantothenate biosynthesis (cofactor biosynthesis) in Pontibacter akesuensis.
